Path2Models BMID000000141973: Reactions with no subsystem
Organism: Rickettsia parkeri (strain Portsmouth)
7 reactions and 13 genes.

1. succinate:acceptor oxidoreductase (MNXR56677_i), EC 1.3.99.1
   AH2 + fumarate(2-) ⇌ succinate(2-) + an oxidized electron acceptor  (intracellular)
   Genes: MC1_00430 or MC1_00945 or MC1_00955 or MC1_00960

2. citrate hydroxymutase (MNXR30608_i), EC 4.2.1.3
   isocitrate(3-) ⇌ citrate  (intracellular)
   Genes: MC1_06800

3. citrate oxaloacetate-lyase (forming acetate from the pro-S carboxymethyl group of citrate) (MNXR1171_i), EC 4.1.3.6
   citrate ⇌ acetate + oxaloacetate  (intracellular)
   Genes: MC1_07210

4. pyruvate:NAD+ 2-oxidoreductase (CoA-acetylating) (MNXR4132_i), EC 1.2.1.-, 1.2.1.51, 1.2.4.1, 1.8.1.4, 2.3.1.12
   CoA + pyruvate + NAD(+) ⇌ NADH(2-) + CO(2) + acetyl-CoA(4-)  (intracellular)
   Genes: MC1_01935 or MC1_01940 or MC1_03885 or MC1_04350 or MC1_06830

5. 2-Oxoglutarate dehydrogenase complex (MNXR595_i), EC 1.2.1.52, 1.2.4.2, 1.8.1.4, 2.3.1.61
   CoA + 2-oxoglutarate + NAD(+) ⇌ NADH(2-) + CO(2) + succinyl-CoA(5-)  (intracellular)
   Genes: MC1_01285 or MC1_01290 or MC1_04350 or MC1_06830

6. 2-oxoglutarate:[dihydrolipoyllysine-residue succinyltransferase]-lipoyllysine 2-oxidoreductase (decarboxylating, acceptor-succinylating) (MNXR48458_i), EC 1.2.4.2
   2 H(+) + 2-oxoglutarate + Enzyme N6-(lipoyl)lysine ⇌ CO(2) + [Dihydrolipoyllysine-residue succinyltransferase] S-succinyldihydrolipoyllysine  (intracellular)
   Genes: MC1_01285 or MC1_01290 or MC1_04350 or MC1_06830

7. BIOMASS_REACTION
   glycine + L-tyrosine zwitterion + L-aspartate(1-) + L-lysinium(1+) + L-threonine zwitterion + L-isoleucine zwitterion + L-leucine zwitterion + L-valine zwitterion + L-argininium(1+) + L-asparagine zwitterion + glutamate(1-) + L-glutamine zwitterion + L-proline + L-histidine zwitterion + L-alanine zwitterion + L-serine + L-cysteine zwitterion + L-methionine zwitterion + L-phenylalanine + L-tryptophan zwitterion + AMP + GMP(3-) + CMP + UMP(2-) + dAMP + dGMP(2-) + dCMP(2-) + dTMP + glycogen + ATP → ADP + phosphate + biomass  (biomass)

Genes: MC1_00430, MC1_00945, MC1_00955, MC1_00960, MC1_06800, MC1_01935, MC1_01940, MC1_03885, MC1_04350, MC1_06830, MC1_01285, MC1_01290, MC1_07210